# Cysteine and methionine metabolism - Nocardia seriolae
KEGG pathway nsr00270
Organism: Nocardia seriolae (Prokaryotes > Bacteria > Actinomycetota > Nocardia)
Derived from the reference map by orthology, which does not show that the pathway is active here.
Class: Metabolism > Amino acid metabolism

## Methionine degradation (module M00035, complete in this genome)
Step 1: L-Methionine => S-Adenosyl-L-methionine. Orthophosphate + Diphosphate + S-Adenosyl-L-methionine <=> ATP + L-Methionine + H2O (R00177, EC 2.5.1.6). Catalysed by S-adenosylmethionine synthetase: metK (NS506_04119).
Step 2: S-Adenosyl-L-methionine => S-Adenosyl-L-homocysteine. S-Adenosyl-L-methionine + DNA cytosine <=> S-Adenosyl-L-homocysteine + 5-Methylcytosine in DNA (R04858, EC 2.1.1.37). Catalysed by DNA (cytosine-5)-methyltransferase 1: NS506_00862, NS506_06588, NS506_02622.
Step 3: S-Adenosyl-L-homocysteine => L-Homocysteine. S-Adenosyl-L-homocysteine + H2O <=> Adenosine + L-Homocysteine (R00192, EC 3.13.2.1). Catalysed by adenosylhomocysteinase: ahcY (NS506_02080).
Step 4: L-Serine + L-Homocysteine => L-Cystathionine. L-Serine + L-Homocysteine <=> L-Cystathionine + H2O (R01290, EC 4.2.1.22). Catalysed by cystathionine beta-synthase: NS506_02214, NS506_01687, NS506_01758.

## Cysteine biosynthesis, serine => cysteine (module M00021, complete in this genome)
Step 1: L-Serine <=> O-Acetyl-L-serine. L-Serine + Acetyl-CoA <=> O-Acetyl-L-serine + CoA (R00586, EC 2.3.1.30). Catalysed by serine O-acetyltransferase: cysE (NS506_02469).
Step 2: O-Acetyl-L-serine + Hydrogen sulfide => L-Cysteine. O-Acetyl-L-serine + Hydrogen sulfide <=> L-Cysteine + Acetate (R00897, EC 2.5.1.47). Catalysed by cysteine synthase: cysK (NS506_00106), NS506_02282.

## Methionine biosynthesis, aspartate => homoserine => methionine (module M00017, partly present)
Step 1: L-Aspartate => 4-Phospho-L-aspartate. ATP + L-Aspartate <=> ADP + 4-Phospho-L-aspartate (R00480, EC 2.7.2.4). Catalysed by aspartate kinase: lysC (NS506_00960).
Step 2: 4-Phospho-L-aspartate => L-Aspartate 4-semialdehyde. L-Aspartate 4-semialdehyde + Orthophosphate + NADP+ <=> 4-Phospho-L-aspartate + NADPH + H+ (R02291, EC 1.2.1.11). Catalysed by aspartate-semialdehyde dehydrogenase: NS506_00961.
Step 3: L-Aspartate 4-semialdehyde <=> L-Homoserine. L-Homoserine + NAD+ <=> L-Aspartate 4-semialdehyde + NADH + H+ (R01773, EC 1.1.1.3). Catalysed by homoserine dehydrogenase: NS506_07214. Alternatively: L-Homoserine + NADP+ <=> L-Aspartate 4-semialdehyde + NADPH + H+ (R01775, EC 1.1.1.3). Catalysed by homoserine dehydrogenase: NS506_07214.
Step 4: L-Homoserine <=> O-Succinyl-L-homoserine. Succinyl-CoA + L-Homoserine <=> CoA + O-Succinyl-L-homoserine (R01777, EC 2.3.1.46). Catalysed by homoserine O-acetyltransferase/O-succinyltransferase: metX (NS506_07400).
Step 5: O-Succinyl-L-homoserine => L-Cystathionine. O-Succinyl-L-homoserine + L-Cysteine <=> L-Cystathionine + Succinate (R03260, EC 2.5.1.48). Catalysed by cystathionine gamma-synthase: NS506_01771.
Step 6: From the product of step 3: L-Homoserine => O-Phospho-L-homoserine. ATP + L-Homoserine <=> ADP + O-Phospho-L-homoserine (R01771, EC 2.7.1.39). Catalysed by homoserine kinase: NS506_07212.
Step 7: O-Phospho-L-homoserine => L-Cystathionine. Reaction R13363. No gene is listed for this step.
Step 8: L-Cystathionine => L-Homocysteine. Reaction R01286. No gene is listed for this step.
Step 9: L-Homocysteine => L-Methionine. 5-Methyltetrahydrofolate + L-Homocysteine <=> Tetrahydrofolate + L-Methionine (R00946, EC 2.1.1.13). Catalysed by 5-methyltetrahydrofolate--homocysteine methyltransferase: metH (NS506_05146). Alternatively: 5-Methyltetrahydropteroyltri-L-glutamate + L-Homocysteine <=> Tetrahydropteroyltri-L-glutamate + L-Methionine (R04405, EC 2.1.1.14). Catalysed by 5-methyltetrahydropteroyltriglutamate--homocysteine methyltransferase: metE (NS506_00199), NS506_06511.

## Methionine salvage pathway (module M00034, partly present)
Step 1: L-Methionine => S-Adenosyl-L-methionine. Reaction R00177 (metK), as in step 1 of module M00035.
Step 2: S-Adenosyl-L-methionine => S-Adenosylmethioninamine. Reaction R00178. No gene is listed for this step.
Step 3: S-Adenosylmethioninamine => 5'-Methylthioadenosine. S-Adenosylmethioninamine + Putrescine <=> 5'-Methylthioadenosine + Spermidine (R01920, EC 2.5.1.16). Catalysed by spermidine synthase: NS506_05989.
Step 4: 5'-Methylthioadenosine => 5-Methylthio-D-ribose. 5'-Methylthioadenosine + H2O <=> Adenine + 5-Methylthio-D-ribose (R01401, EC 3.2.2.9). Catalysed by adenosylhomocysteine nucleosidase: mtnN (NS506_03801).
Step 5: 5-Methylthio-D-ribose => S-Methyl-5-thio-D-ribose 1-phosphate. Reaction R04143. No gene is listed for this step.
  Alternative to steps 4-5: 5'-Methylthioadenosine => S-Methyl-5-thio-D-ribose 1-phosphate. 5'-Methylthioadenosine + Orthophosphate <=> Adenine + S-Methyl-5-thio-D-ribose 1-phosphate (R01402, EC 2.4.2.28). Catalysed by 5'-methylthioadenosine phosphorylase: mtaP (NS506_07488); purine-nucleoside/S-methyl-5'-thioadenosine phosphorylase / adenosine deaminase: NS506_03358.
Step 6: S-Methyl-5-thio-D-ribose 1-phosphate <=> S-Methyl-5-thio-D-ribulose 1-phosphate (R04420, EC 5.3.1.23). Catalysed by methylthioribose-1-phosphate isomerase: mtnA (NS506_04590).
Step 7: S-Methyl-5-thio-D-ribulose 1-phosphate => 2,3-Diketo-5-methylthiopentyl-1-phosphate. Reaction R07392. No gene is listed for this step.
Step 8: 2,3-Diketo-5-methylthiopentyl-1-phosphate => 2-Hydroxy-3-keto-5-methylthiopentenyl-1-phosphate. Reaction R07393. No gene is listed for this step.
Step 9: 2-Hydroxy-3-keto-5-methylthiopentenyl-1-phosphate => 1,2-Dihydroxy-5-(methylthio)pent-1-en-3-one. Reaction R07394. No gene is listed for this step.
  Alternative to steps 8-9: 2,3-Diketo-5-methylthiopentyl-1-phosphate => 1,2-Dihydroxy-5-(methylthio)pent-1-en-3-one. 2,3-Diketo-5-methylthiopentyl-1-phosphate + H2O <=> 1,2-Dihydroxy-5-(methylthio)pent-1-en-3-one + Orthophosphate (R07395, EC 3.1.3.77). Catalysed by enolase-phosphatase E1: mtnC (NS506_04592).
Step 10: 1,2-Dihydroxy-5-(methylthio)pent-1-en-3-one => 4-Methylthio-2-oxobutanoic acid. 1,2-Dihydroxy-5-(methylthio)pent-1-en-3-one + Oxygen <=> 4-Methylthio-2-oxobutanoic acid + Formate (R07364, EC 1.13.11.54). Catalysed by 1,2-dihydroxy-3-keto-5-methylthiopentene dioxygenase: mtnD (NS506_04591).
Step 11: 4-Methylthio-2-oxobutanoic acid => L-Methionine. Reaction R07396 or R12507. No gene is listed for this step.

## Further reactions
  S-Adenosyl-L-homocysteine => S-Ribosyl-L-homocysteine. S-Adenosyl-L-homocysteine + H2O <=> S-Ribosyl-L-homocysteine + Adenine (R00194, EC 3.2.2.9). Catalysed by adenosylhomocysteine nucleosidase: mtnN.
  Methanethiol => L-Methionine. O-Acetyl-L-homoserine + Methanethiol <=> L-Methionine + Acetate (R00651, EC 2.5.1.49). Catalysed by O-acetylhomoserine (thiol)-lyase: metY (NS506_07399).
  1,2-Dihydroxy-5-(methylthio)pent-1-en-3-one => 3-(Methylthio)propanoate. 1,2-Dihydroxy-5-(methylthio)pent-1-en-3-one + Oxygen <=> 3-(Methylthio)propanoate + Formate + CO (R07363, EC 1.13.11.53). Catalysed by 1,2-dihydroxy-3-keto-5-methylthiopentene dioxygenase: mtnD.
  L-Homocysteine => L-Methionine. S-Methyl-L-methionine + L-Homocysteine <=> 2 L-Methionine (R11063, EC 2.1.1.10). Catalysed by homocysteine S-methyltransferase: mmuM (NS506_04769).
  L-Homoserine => O-Acetyl-L-homoserine. Acetyl-CoA + L-Homoserine <=> CoA + O-Acetyl-L-homoserine (R01776, EC 2.3.1.31). Catalysed by homoserine O-acetyltransferase/O-succinyltransferase: metX.
  O-Acetyl-L-homoserine => L-Homocysteine. O-Acetyl-L-homoserine + Hydrogen sulfide <=> L-Homocysteine + Acetate (R01287, EC 2.5.1.49). Catalysed by O-acetylhomoserine (thiol)-lyase: metY.
  O-Acetyl-L-homoserine => L-Homocysteine. O-Acetyl-L-homoserine + Thiosulfate + Thioredoxin + H+ <=> L-Homocysteine + Sulfite + Thioredoxin disulfide + Acetate (R02026). Catalysed by cystathionine gamma-synthase: NS506_01771; O-acetylhomoserine (thiol)-lyase: metY.
  O-Acetyl-L-homoserine => L-Cystathionine. O-Acetyl-L-homoserine + L-Cysteine <=> L-Cystathionine + Acetate (R03217, EC 2.5.1.48). Catalysed by cystathionine gamma-synthase: NS506_01771.
  O-Succinyl-L-homoserine => 2-Oxobutanoate. O-Succinyl-L-homoserine + H2O <=> 2-Oxobutanoate + Succinate + Ammonia (R00999, EC 2.5.1.48). Catalysed by cystathionine gamma-synthase: NS506_01771.
  2-Oxobutanoate <=> (S)-2-Aminobutanoate. (S)-2-Aminobutanoate + 2-Oxoglutarate <=> 2-Oxobutanoate + L-Glutamate (R10991, EC 2.6.1.42). Catalysed by branched-chain amino acid aminotransferase: NS506_03246.
  (S)-2-Aminobutanoate => gamma-L-Glutamyl-L-2-aminobutyrate. ATP + L-Glutamate + (S)-2-Aminobutanoate <=> ADP + Orthophosphate + gamma-L-Glutamyl-L-2-aminobutyrate (R10993, EC 6.3.2.2). Catalysed by glutamate---cysteine ligase: gshA (NS506_01658).
  O-Succinyl-L-homoserine => L-Homocysteine. O-Succinyl-L-homoserine + Hydrogen sulfide <=> L-Homocysteine + Succinate (R01288, EC 2.5.1.48, 2.5.1.-). Catalysed by cystathionine gamma-synthase: NS506_01771; O-succinylhomoserine sulfhydrylase: metZ (NS506_01159).
  Mercaptopyruvate => Pyruvate. Mercaptopyruvate + Thioredoxin <=> Hydrogen sulfide + Pyruvate + Thioredoxin disulfide (R03105, EC 2.8.1.2). Catalysed by thiosulfate/3-mercaptopyruvate sulfurtransferase: NS506_07255, mpsT (NS506_01393), NS506_07299.
  D-Cysteine => Pyruvate. D-Cysteine + H2O <=> Hydrogen sulfide + Ammonia + Pyruvate (R01874, EC 4.4.1.15). Catalysed by D-cysteine desulfhydrase: dcyD (NS506_05485).
  L-Serine => Dehydroalanine. L-Serine <=> Dehydroalanine + H2O (R00590, EC 4.3.1.17). Catalysed by L-serine dehydratase: sdaA (NS506_05202).
  O-Phospho-L-serine <=> 3-Phosphonooxypyruvate. O-Phospho-L-serine + 2-Oxoglutarate <=> 3-Phosphonooxypyruvate + L-Glutamate (R04173, EC 2.6.1.52). Catalysed by phosphoserine aminotransferase: serC (NS506_07773).
  3-Phosphonooxypyruvate <=> 3-Phospho-D-glycerate. 3-Phospho-D-glycerate + NAD+ <=> 3-Phosphonooxypyruvate + NADH + H+ (R01513, EC 1.1.1.95). Catalysed by D-3-phosphoglycerate dehydrogenase / 2-oxoglutarate reductase: serA (NS506_06566).
  O-Phospho-L-serine => L-Cysteine. O-Phospho-L-serine + Hydrogen sulfide <=> L-Cysteine + Orthophosphate (R07274, EC 2.5.1.47). Catalysed by cysteine synthase: cysK, NS506_02282.
  O-Phospho-L-serine => S-Sulfo-L-cysteine. O-Phospho-L-serine + Thiosulfate <=> S-Sulfo-L-cysteine + Orthophosphate (R12092, EC 2.8.5.1). Catalysed by S-sulfo-L-cysteine synthase (3-phospho-L-serine-dependent): NS506_03058.
  (2R)-3-Sulfolactate <=> 3-Sulfopyruvate. (2R)-3-Sulfolactate + NAD+ <=> 3-Sulfopyruvate + NADH + H+ (R07136, EC 1.1.1.37). Catalysed by malate dehydrogenase: NS506_05546.

## Modules complete in this genome
  Cysteine biosynthesis, serine => cysteine (M00021)
  Methionine degradation (M00035)
